Pantothenate and CoA biosynthesis - Streptomyces platensis
KEGG pathway spla00770
Organism: Streptomyces platensis (Prokaryotes > Bacteria > Actinomycetota > Streptomyces)
Derived from the reference map by orthology, which does not show that the pathway is active here.
Only part of this genome's gene assignments is listed here.
Class: Metabolism > Metabolism of cofactors and vitamins

Coenzyme A biosynthesis, pantothenate => CoA (module M00120, complete in this genome)
Step 1: Pantothenate => D-4'-Phosphopantothenate. ATP + Pantothenate <=> ADP + D-4'-Phosphopantothenate (R03018, EC 2.7.1.33). Catalysed by type I pantothenate kinase: CP981_17180; type III pantothenate kinase: CP981_22145.
Step 2: D-4'-Phosphopantothenate => (R)-4'-Phosphopantothenoyl-L-cysteine. CTP + D-4'-Phosphopantothenate + L-Cysteine <=> CMP + Diphosphate + (R)-4'-Phosphopantothenoyl-L-cysteine (R04231, EC 6.3.2.5). Catalysed by phosphopantothenoylcysteine decarboxylase / phosphopantothenate---cysteine ligase: coaBC (CP981_07025).
Step 3: (R)-4'-Phosphopantothenoyl-L-cysteine => Pantetheine 4'-phosphate. (R)-4'-Phosphopantothenoyl-L-cysteine <=> Pantetheine 4'-phosphate + CO2 (R03269, EC 4.1.1.36). Catalysed by phosphopantothenoylcysteine decarboxylase / phosphopantothenate---cysteine ligase: coaBC.
Step 4: Pantetheine 4'-phosphate <=> Dephospho-CoA. ATP + Pantetheine 4'-phosphate <=> Diphosphate + Dephospho-CoA (R03035, EC 2.7.7.3). Catalysed by pantetheine-phosphate adenylyltransferase: CP981_27730.
Step 5: Dephospho-CoA => CoA. ATP + Dephospho-CoA <=> ADP + CoA (R00130, EC 2.7.1.24). Catalysed by dephospho-CoA kinase: CP981_09800.

Pantothenate biosynthesis, valine/L-aspartate => pantothenate (module M00119, partly present)
Step 1: L-Valine <=> 3-Methyl-2-oxobutanoic acid. L-Valine + 2-Oxoglutarate <=> 3-Methyl-2-oxobutanoic acid + L-Glutamate (R01214, EC 2.6.1.42). Catalysed by branched-chain amino acid aminotransferase: CP981_07380, CP981_27475.
Step 2: 3-Methyl-2-oxobutanoic acid => 2-Dehydropantoate. 5,10-Methylenetetrahydrofolate + 3-Methyl-2-oxobutanoic acid + H2O <=> Tetrahydrofolate + 2-Dehydropantoate (R01226, EC 2.1.2.11). Catalysed by 3-methyl-2-oxobutanoate hydroxymethyltransferase: panB (CP981_11300).
Step 3: 2-Dehydropantoate <=> (R)-Pantoate. Reaction R02472.
Step 4: New starting compound: L-Aspartate => beta-Alanine. L-Aspartate <=> beta-Alanine + CO2 (R00489, EC 4.1.1.11). Catalysed by aspartate 1-decarboxylase: CP981_13860.
Step 5: (R)-Pantoate + beta-Alanine => Pantothenate. ATP + (R)-Pantoate + beta-Alanine <=> AMP + Diphosphate + Pantothenate (R02473, EC 6.3.2.1). Catalysed by pantoate--beta-alanine ligase: CP981_22130.

Further reactions
3-Aminopropanal => beta-Alanine. 3-Aminopropanal + NAD+ + H2O <=> beta-Alanine + NADH + H+ (R00904, EC 1.2.1.3). Catalysed by aldehyde dehydrogenase (NAD+): CP981_08400, CP981_11735, CP981_21950, CP981_24535.
CoA + Apo-[acyl-carrier protein] => Acyl-carrier protein + Adenosine 3',5'-bisphosphate. CoA + Apo-[acyl-carrier protein] <=> Adenosine 3',5'-bisphosphate + Acyl-carrier protein (R01625, EC 2.7.8.7). Catalysed by holo-[acyl-carrier protein] synthase: CP981_17150; enterobactin synthetase component D / holo-[acyl-carrier protein] synthase: CP981_29830.
Pyruvate => (S)-2-Acetolactate. (S)-2-Acetolactate + CO2 <=> 2 Pyruvate (R00226, EC 2.2.1.6). Catalysed by acetolactate synthase I/II/III large subunit: CP981_04305, CP981_14145, CP981_27415; acetolactate synthase I/III small subunit: ilvN (CP981_27420).
(S)-2-Acetolactate => (R)-2,3-Dihydroxy-3-methylbutanoate. (R)-2,3-Dihydroxy-3-methylbutanoate + NADP+ <=> (S)-2-Acetolactate + NADPH + H+ (R04439, EC 1.1.1.86). Catalysed by ketol-acid reductoisomerase: ilvC (CP981_27425).
(R)-2,3-Dihydroxy-3-methylbutanoate => 3-Methyl-2-oxobutanoic acid. (R)-2,3-Dihydroxy-3-methylbutanoate <=> 3-Methyl-2-oxobutanoic acid + H2O (R04441, EC 4.2.1.9). Catalysed by dihydroxy-acid dehydratase: CP981_22310.
5,6-Dihydrouracil => 3-Ureidopropionate. 5,6-Dihydrouracil + H2O <=> 3-Ureidopropionate (R02269, EC 3.5.2.2). Catalysed by dihydropyrimidinase: hydA (CP981_31545).
3-Ureidopropionate => beta-Alanine. 3-Ureidopropionate + H2O <=> beta-Alanine + CO2 + Ammonia (R00905, EC 3.5.1.6). Catalysed by beta-ureidopropionase: CP981_31530; beta-ureidopropionase / N-carbamoyl-L-amino-acid hydrolase: CP981_15570.
Pantetheine => Pantetheine 4'-phosphate. ATP + Pantetheine <=> ADP + Pantetheine 4'-phosphate (R02971, EC 2.7.1.33). Catalysed by type I pantothenate kinase: CP981_17180; type III pantothenate kinase: CP981_22145.
N-((R)-Pantothenoyl)-L-cysteine => (R)-4'-Phosphopantothenoyl-L-cysteine. ATP + N-((R)-Pantothenoyl)-L-cysteine <=> ADP + (R)-4'-Phosphopantothenoyl-L-cysteine (R04391, EC 2.7.1.33). Catalysed by type I pantothenate kinase: CP981_17180; type III pantothenate kinase: CP981_22145.

Modules complete in this genome
Valine/isoleucine biosynthesis, pyruvate => valine / 2-oxobutanoate => isoleucine (M00019)
Coenzyme A biosynthesis, pantothenate => CoA (M00120)
